superpathway of plastoquinol biosynthesis

Organism: Amaranthus hypochondriacus
Source: AhypochondriacusCyc enzyme list, placed on PMN pathways by enzyme name (computationally predicted pathway/genome database)

Reaction steps:
[4-hydroxyphenylpyruvate biosynthesis]
1. L-tyrosine + 2-oxoglutarate <=> 3-(4-hydroxyphenyl)pyruvate + L-glutamate (EC 2.6.1.1, 2.6.1.57, 2.6.1.5, 2.6.1.27; TYROSINE-AMINOTRANSFERASE-RXN)
   enzyme: tyrosine aminotransferase, encoded by AH002036, AH001360, AH012285, AH010088
[nonaprenyl diphosphate biosynthesis I]
2. geranyl diphosphate + 7 3-methylbut-3-en-1-yl diphosphate => all-trans-nonaprenyl diphosphate + 7 diphosphate (EC 2.5.1.84; TRANS-OCTAPRENYLTRANSTRANSFERASE-RXN)
   enzyme: solanesyl diphosphate synthase, encoded by AH007965
[plastoquinol-9 biosynthesis I]
3. 3-(4-hydroxyphenyl)pyruvate + dioxygen => CO2 + homogentisate (EC 1.13.11.27; 4-HYDROXYPHENYLPYRUVATE-DIOXYGENASE-RXN)
   enzyme: 4-hydroxyphenylpyruvate dioxygenase, encoded by AH001143, AH002880, AH002881
4. all-trans-nonaprenyl diphosphate + homogentisate + H+ => 2-methyl-6-all-trans-nonaprenyl-1,4-benzoquinol + CO2 + diphosphate (EC 2.5.1.117; RXN-2761)
   enzyme: homogentisate solanyltransferase, encoded by AH014585, AH020285
5. S-adenosyl-L-methionine + 2-methyl-6-all-trans-nonaprenyl-1,4-benzoquinol => plastoquinol-9 + S-adenosyl-L-homocysteine + H+ (EC 2.1.1.295; RXN-2762)
   enzyme: 2-methyl-6-solanyl-1,4-benzoquinone methyltransferase, encoded by AH017792, AH002599

Genes (12): AH002036, AH001360, AH012285, AH010088, AH007965, AH001143, AH002880, AH002881, AH014585, AH020285, AH017792, AH002599

Identifier: PWY-5864
Synonyms: superpathway of plastoquinone biosynthesis
Pathway class: Plastoquinol Biosynthesis
Sub-pathways: 4-hydroxyphenylpyruvate biosynthesis; nonaprenyl diphosphate biosynthesis I; plastoquinol-9 biosynthesis I
Linked pathways: L-tyrosine -> L-tyrosine Biosynthesis; geranyl diphosphate -> geranyl diphosphate biosynthesis; (2E,6E)-farnesyl diphosphate -> trans, trans-farnesyl diphosphate biosynthesis; chorismate -> chorismate biosynthesis I
Evidence in the reference record: computational

Summary (from the reference record of this pathway):
Plastoquinone, like ubiquinone, is a benzoquinone electron carrier. Plastoquinone is a member of the photosynthetic electron transport chain and is also a cofactor involved in the desaturation of phytoene in the synthesis of carotenoid, a photosynthetic pigment. It is found in higher plants, cyanobacteria and red, brown and green algae. Plastoquinone was isolated originally in in 1946 from alfalfa, but wasn't identified at the time. It was rediscovered in 1959 and its structure described in the same year (see [PMID 7022156]). The committed step in plastoquinone biosynthesis is condensation of homogentisate (providing the aromatic head) and solanesyl pyrophosphate (providing the hydrophobic prenyl tail). An analogous reaction is found in the pathway for vitamin E biosynthesis. There is some indication that the pathway for plastoquinone biosynthesis in cyanobacteria may be different than that of plants. Inactivation of the cyanobacterial 4-hydroxyphenylpyruvate dioxygenase, which catalyzes the conversion of p-hydroxyphenylpyruvate to homogentisate, while abolishing tocopherol biosynthesis, had no effect on the synthesis of plastoquinone [PMID 12123828]. This finding suggests that plastoquinone may be synthesized in cyanobacteria by a different pathway. However, such an alternative pathway has not been described.
